Peptidyl-diphthamide biosynthesis in Smittium mucronatum

Class: Protein modification. Proteins placed by automatic annotation (unreviewed entries).

Member: 2-(3-amino-3-carboxypropyl)histidine synthase (EC 2.5.1.108). Genes: AYI68_g5354 (A0A1R0GUI2)
  L-histidyl-[translation elongation factor 2] + S-adenosyl-L-methionine = 2-[(3S)-amino-3-carboxypropyl]-L-histidyl-[translation elongation factor 2] + S-methyl-5'-thioadenosine + H(+) [RHEA:36783]
Member. Genes: AYI68_g3769 (A0A1R0GZ15)
  2 [3Fe-4S](0)-[protein] + 2 Fe(2+)-[Dph3] + NADH = 2 [4Fe-4S](1+)-[protein] + 2 [Dph3] + NAD(+) + H(+) [RHEA:71239]
  [3Fe-4S](1+)-[protein] + Fe(2+)-[Dph3] = [3Fe-4S](0)-[protein] + Fe(3+)-[Dph3] [RHEA:71235]
Other members. Genes: AYI68_g5807 (A0A1R0GT78)
